# Protein biosynthesis > translation initiation

Organism: Helianthus annuus
Source: MapMan bin assignment (PLAZA 5.0)

Protein biosynthesis > translation initiation > Pre-Initiation Complex (PIC) module (73):
HanXRQChr01g0003681, HanXRQChr01g0003861, HanXRQChr01g0006971, HanXRQChr01g0023891, HanXRQChr01g0024741, HanXRQChr02g0049931, HanXRQChr03g0064031, HanXRQChr03g0088081, HanXRQChr03g0089361, HanXRQChr03g0089371, HanXRQChr03g0091131, HanXRQChr04g0109401, HanXRQChr04g0118341, HanXRQChr04g0122891, HanXRQChr05g0145131, HanXRQChr05g0147621, HanXRQChr05g0150981, HanXRQChr05g0157741, HanXRQChr05g0159351, HanXRQChr06g0164121, HanXRQChr06g0165631, HanXRQChr06g0165701, HanXRQChr07g0189311, HanXRQChr07g0193981, HanXRQChr07g0194781,
HanXRQChr07g0202471, HanXRQChr08g0229101, HanXRQChr08g0230261, HanXRQChr08g0233421, HanXRQChr08g0236271, HanXRQChr09g0244911, HanXRQChr09g0247971, HanXRQChr09g0258441, HanXRQChr09g0258901, HanXRQChr09g0266861, HanXRQChr09g0268231, HanXRQChr10g0287681, HanXRQChr10g0290061, HanXRQChr10g0303561, HanXRQChr10g0303571, HanXRQChr10g0309871, HanXRQChr10g0319821, HanXRQChr11g0325531, HanXRQChr11g0330181, HanXRQChr11g0337801, HanXRQChr11g0341881, HanXRQChr11g0343621, HanXRQChr11g0349361, HanXRQChr11g0352181, HanXRQChr12g0355961,
HanXRQChr12g0355981, HanXRQChr12g0358791, HanXRQChr12g0382881, HanXRQChr13g0402151, HanXRQChr13g0419981, HanXRQChr14g0432091, HanXRQChr14g0451101, HanXRQChr14g0452151, HanXRQChr14g0454791, HanXRQChr14g0460011, HanXRQChr15g0469811, HanXRQChr15g0472411, HanXRQChr15g0480151, HanXRQChr15g0486631, HanXRQChr15g0494721, HanXRQChr15g0496481, HanXRQChr16g0507301, HanXRQChr16g0514341, HanXRQChr16g0515871, HanXRQChr16g0516221, HanXRQChr17g0546121, HanXRQChr17g0547371, HanXRQChr17g0547381

Protein biosynthesis > translation initiation > mRNA loading (30):
- HanXRQChr01g0028191
- HanXRQChr02g0032061
- HanXRQChr02g0054581
- HanXRQChr04g0103381
- HanXRQChr04g0116341
- HanXRQChr04g0126161
- HanXRQChr04g0128121
- HanXRQChr06g0178461
- HanXRQChr09g0238051
- HanXRQChr09g0276081
- HanXRQChr10g0301801
- HanXRQChr10g0310601
- HanXRQChr10g0313681
- HanXRQChr10g0319471
- HanXRQChr10g0319481
- HanXRQChr11g0338831
- HanXRQChr12g0354681
- HanXRQChr12g0357731
- HanXRQChr12g0371941
- HanXRQChr12g0383221
- HanXRQChr13g0397851
- HanXRQChr14g0434841
- HanXRQChr14g0457481
- HanXRQChr16g0508761
- HanXRQChr16g0515011
- HanXRQChr16g0520961
- HanXRQChr16g0526071
- HanXRQChr17g0546951
- HanXRQChr17g0562571
- HanXRQChr17g0564901

Protein biosynthesis > translation initiation > eIF2A-eIF5B initiator tRNA carrier complex (4):
- HanXRQChr10g0306561
- HanXRQChr02g0040771
- HanXRQChr15g0483441
- HanXRQChr16g0503421

Identifier: 17.4
Parent bin: Protein biosynthesis
Child terms with annotated genes: Protein biosynthesis > translation initiation > Pre-Initiation Complex (PIC) module (73); Protein biosynthesis > translation initiation > mRNA loading (30); Protein biosynthesis > translation initiation > eIF2A-eIF5B initiator tRNA carrier complex (4)
